Organism: Sodalis glossinidius morsitans, genome GCF_000010085.1 (Gammaproteobacteria); 21 of 37 orthologous groups of one pathway present.

- FlgN, Flagellar biosynthesis/type III secretory pathway chaperone FlgN (COG3418): SGP1_RS00255 (WP_011409892.1, 147 aa), SGP1_RS24925 (WP_011411874.1, 143 aa)
- MltE, Lytic murein transglycosylase or regulatory protein (may contain LysM/invasin domain), includes type III secretion system proteins IagB/IpgF/YsaH (COG0741): SGP1_RS04845 (WP_050747410.1, 179 aa), SGP1_RS05060 (WP_011410341.1, 456 aa), SGP1_RS18595 (WP_011411767.1, 357 aa), SGP1_RS22665 (WP_148203697.1, 146 aa)
- LcrH, Type III secretion system chaperone LcrH/SycD/CesD/SicA/SscA/SscB, contains TPR repeats (COG6021): SGP1_RS04950 (WP_050747924.1, 156 aa), SGP1_RS11405 (WP_011411116.1, 168 aa), SGP1_RS19110 (WP_011411892.1, 169 aa)
- SctD, Type III secretion system inner ring protein YscD/PrgH/EscD/HrpQ, SctD family (COG6011): SGP1_RS11385 (WP_011411112.1, 396 aa)
- SctE, Type III secretion system needle tip translocon YopB/SipB/EspD/SseC/AopB, SctE family (COG5613): SGP1_RS23985 (WP_050747581.1, 356 aa)
- SctF, Type III secretion system needle protein YscF/PrgI/MxiH/EscF/SsaG, SctF family (COG6012): SGP1_RS04875 (WP_011410311.1, 85 aa), SGP1_RS11430 (WP_011411121.1, 71 aa)
- SctI, Type III secretion system inner rod protein YscI/LcrO/PrgJ/MxiI/HrpB, SctI family (COG6013): SGP1_RS11440 (WP_011411123.1, 84 aa)
- SctJ, Type III secretion system inner ring protein YscJ/PrgK/MxiJ/HrcJ, SctJ family (COG4669): SGP1_RS04865 (WP_011410309.1, 259 aa), SGP1_RS11445 (WP_011411124.1, 242 aa), SGP1_RS19090 (WP_011411888.1, 253 aa)
- SctL, Flagellar biosynthesis/Type III secretion system stator protein FliH/YscL/OrgB/HrpE, SctL family (COG1317): SGP1_RS00375 (WP_011409916.1, 237 aa)
- SctN, Flagellar biosynthesis/Type III secretion system ATPase FliI/YscN/InvC/EscN, SctN family (COG1157): SGP1_RS00370 (WP_011409915.1, 458 aa), SGP1_RS04910 (WP_011410318.1, 435 aa), SGP1_RS11475 (WP_041867516.1, 432 aa), SGP1_RS19150 (WP_011411900.1, 431 aa)
- SctQ, Flagellar biosynthesis/Type III secretion system protein FliN/YscQ/SpaO/HrcQ, SctQ family (COG1886): SGP1_RS00345 (WP_011409910.1, 134 aa), SGP1_RS11490 (WP_011411133.1, 350 aa), SGP1_RS18880 (WP_011411866.1, 132 aa), SGP1_RS19135 (WP_011411897.1, 338 aa), SGP1_RS23385 (WP_011410321.1, 304 aa)
- SctR, Type III secretion system protein YscR/SpaP/EscR/HrcR, SctR family (COG4790): SGP1_RS04930 (WP_011410322.1, 226 aa), SGP1_RS11495 (WP_011411134.1, 215 aa), SGP1_RS19130 (WP_041867679.1, 227 aa)
- SctS, Type III secretion system protein YscS/SpaQ/EscS/HrcS, SctS family (COG4794): SGP1_RS04935 (WP_011410323.1, 84 aa), SGP1_RS11500 (WP_011411135.1, 89 aa), SGP1_RS19125 (WP_011411895.1, 86 aa)
- SctT, Type III secretion system protein YscT/SpaR/EscT/HrcT, SctT family (COG4791): SGP1_RS04940 (WP_011410324.1, 259 aa), SGP1_RS11505 (WP_011411136.1, 256 aa), SGP1_RS19120 (WP_011411894.1, 264 aa)
- SctU, Type III secretion system protein YscU/SpaS/EscU/HrcU, SctU family (COG4792): SGP1_RS11510 (WP_011411137.1, 354 aa)
- SctV, Type III secretion system gate protein YscV/InvA/EscV/HrcV, SctV family (COG4789): SGP1_RS04900 (WP_011410316.1, 684 aa), SGP1_RS11470 (WP_011411129.1, 685 aa), SGP1_RS19160 (WP_011411902.1, 665 aa)
- SctW, Type III secretion system gate keeper YopN/LcrE/InvE/HrpJ, SctW family (COG6017): SGP1_RS04895 (WP_158302328.1, 330 aa)
- TyeA, Type III secretion system gate regulator TyeA, interacts with or fused to YopN/HrpJ/SctW (COG6024): SGP1_RS11460 (WP_011411127.1, 328 aa)
- YopM, Type III secretion system effector YopM, contains leucine-rich repeats (COG4886): SGP1_RS14415 (WP_011411407.1, 164 aa), SGP1_RS25330 (WP_011279248.1, 206 aa), SGP1_RS30115 (WP_158302423.1, 319 aa)
- YscB, Type III secretion system pore protein YscB, YscB/CesT family (COG6020): SGP1_RS09700 (WP_041866827.1, 95 aa), SGP1_RS13070 (WP_011411296.1, 160 aa)
- YscE, Type III secretion system needle pore protein YscE/SsaE/EscE (COG6019): SGP1_RS11390 (WP_011411113.1, 86 aa)
Not found in this genome: LcrQ (COG6030), SctA (COG6009), SctB (COG6010), SctG (COG3126), SctK (COG6014), SctO (COG6015), SctP (COG6016), SycN (COG6023), YlqH (COG2257), YopE (COG6025), YopH (COG5599), YopP (COG6026), YopR (COG6028), YopT (COG6029), YscG (COG6018), YscX (COG6022)

Pathway or system: Type III secretion system.
